Pathway: Butanoate metabolism - Methylobacterium radiotolerans
KEGG pathway mrd00650
Organism: Methylobacterium radiotolerans (Prokaryotes > Bacteria > Alphaproteobacteria > Methylobacterium)
Genes are placed on KEGG's reference pathway by orthology. The organism may not use every step.
Class: Metabolism > Carbohydrate metabolism

[GABA (gamma-Aminobutyrate) shunt (module M00027, partly present)]
(1) L-Glutamate => 4-Aminobutanoate. Reaction R00261. No gene is listed for this step.
(2) 4-Aminobutanoate <=> Succinate semialdehyde. 4-Aminobutanoate + Pyruvate <=> Succinate semialdehyde + L-Alanine (R10178, EC 2.6.1.96). Catalysed by 4-aminobutyrate---pyruvate transaminase: Mrad2831_0848, Mrad2831_3217.
(3) Succinate semialdehyde => Succinate. Succinate semialdehyde + NAD+ + H2O <=> Succinate + NADH + H+ (R00713, EC 1.2.1.16). Catalysed by succinate-semialdehyde dehydrogenase / glutarate-semialdehyde dehydrogenase: Mrad2831_2402, Mrad2831_5533. Alternatively: Succinate semialdehyde + NADP+ + H2O <=> Succinate + NADPH + H+ (R00714, EC 1.2.1.16, 1.2.1.79). Catalysed by succinate-semialdehyde dehydrogenase / glutarate-semialdehyde dehydrogenase: Mrad2831_2402, Mrad2831_5533.

[Ketone body biosynthesis, acetyl-CoA => acetoacetate/3-hydroxybutyrate/acetone (module M00088, partly present)]
(1) Acetyl-CoA <=> Acetoacetyl-CoA. 2 Acetyl-CoA <=> CoA + Acetoacetyl-CoA (R00238, EC 2.3.1.9). Catalysed by acetyl-CoA C-acetyltransferase: Mrad2831_0003, Mrad2831_0689, Mrad2831_4451, Mrad2831_5118.
(2) Acetoacetyl-CoA + Acetyl-CoA => (S)-3-Hydroxy-3-methylglutaryl-CoA. Reaction R01978. No gene is listed for this step.
(3) (S)-3-Hydroxy-3-methylglutaryl-CoA => Acetoacetate + Acetyl-CoA. (S)-3-Hydroxy-3-methylglutaryl-CoA <=> Acetyl-CoA + Acetoacetate (R01360, EC 4.1.3.4). Catalysed by hydroxymethylglutaryl-CoA lyase: Mrad2831_3870.
(4) Acetoacetate <=> (R)-3-Hydroxybutanoate. (R)-3-Hydroxybutanoate + NAD+ <=> Acetoacetate + NADH + H+ (R01361, EC 1.1.1.30). Catalysed by 3-hydroxybutyrate dehydrogenase: Mrad2831_3482.
(5) From the product of step 3: Acetoacetate => Acetone. Reaction R01366. No gene is listed for this step.

[Further reactions]
- Acetoacetate <=> Acetoacetyl-CoA. Succinyl-CoA + Acetoacetate <=> Succinate + Acetoacetyl-CoA (R00410, EC 2.8.3.5). Catalysed by 3-oxoacid CoA-transferase subunit A: Mrad2831_5001; 3-oxoacid CoA-transferase subunit B: Mrad2831_5000.
- Succinate <=> Fumarate. Quinone + Succinate <=> Hydroquinone + Fumarate (R02164, EC 1.3.5.1). Catalysed by succinate dehydrogenase flavoprotein subunit: Mrad2831_0459; succinate dehydrogenase iron-sulfur subunit: Mrad2831_0460; succinate dehydrogenase cytochrome b subunit: Mrad2831_0457; succinate dehydrogenase membrane anchor subunit: Mrad2831_0458; succinate dehydrogenase flavoprotein subunit: Mrad2831_5984; succinate dehydrogenase iron-sulfur subunit: Mrad2831_5989; succinate dehydrogenase subunit C: Mrad2831_5988; succinate dehydrogenase subunit D: Mrad2831_5987.
- (R)-Malate <=> Pyruvate. (R)-Malate + NAD+ <=> Pyruvate + CO2 + NADH + H+ (R00215, EC 1.1.1.83). Catalysed by tartrate dehydrogenase/decarboxylase / D-malate dehydrogenase: Mrad2831_0770, Mrad2831_3993.
- Pyruvate => (S)-2-Acetolactate. (S)-2-Acetolactate + CO2 <=> 2 Pyruvate (R00226, EC 2.2.1.6). Catalysed by acetolactate synthase I/II/III large subunit: Mrad2831_0336, Mrad2831_0899, Mrad2831_2117, Mrad2831_2397, Mrad2831_5323; acetolactate synthase I/III small subunit: Mrad2831_5324.
- Crotonoyl-CoA <=> (S)-3-Hydroxybutanoyl-CoA. (S)-3-Hydroxybutanoyl-CoA <=> Crotonoyl-CoA + H2O (R03026, EC 4.2.1.17). Catalysed by enoyl-CoA hydratase: Mrad2831_3781; 3-hydroxyacyl-CoA dehydrogenase / enoyl-CoA hydratase / 3-hydroxybutyryl-CoA epimerase: Mrad2831_0006.
- (S)-3-Hydroxybutanoyl-CoA <=> Acetoacetyl-CoA. (S)-3-Hydroxybutanoyl-CoA + NAD+ <=> Acetoacetyl-CoA + NADH + H+ (R01975, EC 1.1.1.35). Catalysed by 3-hydroxyacyl-CoA dehydrogenase / enoyl-CoA hydratase / 3-hydroxybutyryl-CoA epimerase: Mrad2831_0006; 3-hydroxyacyl-CoA dehydrogenase: Mrad2831_1058.
- (S)-3-Hydroxybutanoyl-CoA <=> Acetoacetyl-CoA. (S)-3-Hydroxybutanoyl-CoA + NADP+ <=> Acetoacetyl-CoA + NADPH + H+ (R01976, EC 1.1.1.157). Catalysed by 3-hydroxybutyryl-CoA dehydrogenase: Mrad2831_1939, Mrad2831_2962.
- (S)-3-Hydroxybutanoyl-CoA <=> (R)-3-Hydroxybutanoyl-CoA (R03276, EC 5.1.2.3). Catalysed by 3-hydroxyacyl-CoA dehydrogenase / enoyl-CoA hydratase / 3-hydroxybutyryl-CoA epimerase: Mrad2831_0006.
- (R)-3-Hydroxybutanoyl-CoA <=> Acetoacetyl-CoA. (R)-3-Hydroxybutanoyl-CoA + NADP+ <=> Acetoacetyl-CoA + NADPH + H+ (R01977, EC 1.1.1.36). Catalysed by acetoacetyl-CoA reductase: Mrad2831_5119.
- (R)-3-Hydroxybutanoyl-CoA <=> Crotonoyl-CoA. (R)-3-Hydroxybutanoyl-CoA <=> Crotonoyl-CoA + H2O (R03027, EC 4.2.1.55). Catalysed by 3-hydroxybutyryl-CoA dehydratase: Mrad2831_5041.
- (R)-3-Hydroxybutanoyl-CoA <=> Poly-beta-hydroxybutyrate. n (R)-3-Hydroxybutanoyl-CoA <=> Poly-beta-hydroxybutyrate + n CoA (R04254, EC 2.3.1.304). Catalysed by poly[(R)-3-hydroxyalkanoate] polymerase subunit PhaC: Mrad2831_2400, Mrad2831_5071; poly[(R)-3-hydroxyalkanoate] polymerase subunit PhaE: Mrad2831_2399.
- Poly-beta-hydroxybutyrate <=> (R)-3-((R)-3-Hydroxybutanoyloxy)butanoate. Poly-beta-hydroxybutyrate + H2O <=> Poly[(R)-3-hydroxybutanoate]x + (R)-3-((R)-3-Hydroxybutanoyloxy)butanoate (R05118, EC 3.1.1.75). Catalysed by poly(3-hydroxybutyrate) depolymerase: Mrad2831_2955, Mrad2831_4365.
- Maleic acid <=> Fumarate (R01087, EC 5.2.1.1). Catalysed by maleate isomerase: Mrad2831_1246.
